Organism: Maritalea mobilis. Proteins placed by automatic annotation (unreviewed entries).

Sub-pathway: chorismate from D-erythrose 4-phosphate and phosphoenolpyruvate
Step 2 of 7: 3-dehydroquinate synthase (EC 4.2.3.4). Genes: aroB (ATL17_2604, A0A4R6VPH3)
  7-phospho-2-dehydro-3-deoxy-D-arabino-heptonate = 3-dehydroquinate + phosphate [RHEA:21968]
Step 3 of 7: 3-dehydroquinate dehydratase (EC 4.2.1.10). Genes: aroQ (ATL17_0431, A0A4R6W0I6)
  3-dehydroquinate = 3-dehydroshikimate + H2O [RHEA:21096]
Step 4 of 7: shikimate dehydrogenase (NADP(+)) (EC 1.1.1.25). Genes: aroE (ATL17_2904, A0A4R6VG73)
  shikimate + NADP(+) = 3-dehydroshikimate + NADPH + H(+) [RHEA:17737]
Step 5 of 7: shikimate kinase (EC 2.7.1.71). Genes: aroK (ATL17_2603, A0A4R6VIV3)
  shikimate + ATP = 3-phosphoshikimate + ADP + H(+) [RHEA:13121]
Step 6 of 7: 3-phosphoshikimate 1-carboxyvinyltransferase (EC 2.5.1.19). Genes: aroA (ATL17_3222, A0A4R6VR58)
  3-phosphoshikimate + phosphoenolpyruvate = 5-O-(1-carboxyvinyl)-3-phosphoshikimate + phosphate [RHEA:21256]
Step 7 of 7: chorismate synthase (EC 4.2.3.5). Genes: aroC (ATL17_1887, A0A4R6VK20)
  5-O-(1-carboxyvinyl)-3-phosphoshikimate = chorismate + phosphate [RHEA:21020]

Pathway: chorismate biosynthesis (metabolic intermediate biosynthesis) in Maritalea mobilis.
